One subsystem of EMBL GEMs Neisseria canis ATCC 14687, a genome-scale metabolic model of Neisseria canis ATCC 14687: 20 reactions and 10 genes.
The model file names no subsystems; reactions are grouped by the subsystem or pathway that their identifiers have in BiGG, VMH, KEGG or MetaCyc, so a group may be only a fragment of its pathway.

reaction | equation | compartment | EC | gene rule | PMID
S-adenosylhomocysteine nucleosidase | S-Adenosyl-L-homocysteine + H2O → Adenine + S-Ribosyl-L-homocysteine | cytosol | 3.2.2.9 | WP_085415912.1 | -
S-ribosylhomocysteine cleavage enzyme | S-Ribosyl-L-homocysteine → 4,5-dihydroxy-2,3-pentanedione + L-Homocysteine | cytosol | 4.4.1.21 | WP_085416498.1 | -
4,5-dihydroxy-2,3-pentanedione cyclization (spontaneous) | 4,5-dihydroxy-2,3-pentanedione → H2O + 4-hydroxy-5-methyl-3(2H)-furanone | cytosol | - | none (spontaneous) | -
Methionine synthase | 5-Methyltetrahydrofolate + L-Homocysteine → H+ + L-Methionine + 5,6,7,8-Tetrahydrofolate | cytosol | 2.1.1.13 | WP_085415431.1 | -
Methionine adenosyltransferase | ATP + H2O + L-Methionine → S-Adenosyl-L-methionine + Phosphate + Diphosphate | cytosol | 2.5.1.6 | WP_085416368.1 | -
Methionine g lyase | H2O + L-Methionine → 2-Oxobutanoate + Ammonium + Methanethiol | cytosol | 4.4.1.11 | WP_085416513.1 | -
Methionine oxidation (spontaneous) | Hydrogen peroxide + L-Methionine → H2O + L-Methionine Sulfoxide | cytosol | - | none (spontaneous) | -
L-methionine-S-oxide reductase | L-Methionine Sulfoxide + Reduced thioredoxin → H2O + L-Methionine + Oxidized thioredoxin | cytosol | 1.8.4.14 | WP_085415773.1 | -
Methionine oxidation 2 (spontaneous) | Hydrogen peroxide + L-Methionine → H2O + L-methionine-R-sulfoxide | cytosol | - | none (spontaneous) | -
L-methionine-R-sulfoxide reductase | L-methionine-R-sulfoxide + Reduced thioredoxin → H2O + L-Methionine + Oxidized thioredoxin | cytosol | 1.8.4.14 | WP_085415773.1 | -
METS | 5-Methyltetrahydrofolate + L-Homocysteine → L-Methionine + 5,6,7,8-Tetrahydrofolate | cytosol | 2.1.1.13 | WP_085415431.1 | -
Homoserine O trans acetylase | Acetyl-CoA + L-Homoserine ⇌ CoA + O Acetyl L homoserine | cytosol | 2.3.1.31 | WP_009116745.1 and WP_085416173.1 | -
O acetylhomoserine  thiol  lyase | Hydrogen sulfide + O Acetyl L homoserine → Acetate + H+ + L-Homocysteine | cytosol | 2.5.1.49 | WP_085416111.1 or WP_085416513.1 | -
Metb1 | L-Cysteine + O Acetyl L homoserine → Acetate + L-Cystathionine + H+ | cytosol | 2.5.1.48 | WP_085416513.1 | -
Cystathionine g lyase | L-Cystathionine + H2O → 2-Oxobutanoate + L-Cysteine + Ammonium | cytosol | 4.4.1.1 | WP_085416513.1 | -
O-succinylhomoserine lyase (L-cysteine) | L-Cysteine + O-Succinyl-L-homoserine → L-Cystathionine + H+ + Succinate | cytosol | 2.5.1.48 | WP_085416513.1 or (WP_085416153.1 and WP_085416513.1) | -
Cystathionine b-lyase | L-Cystathionine + H2O → L-Homocysteine + Ammonium + Pyruvate | cytosol | 4.4.1.8 | WP_085416513.1 | -
Homoserine O-succinyltransferase | L-Homoserine + Succinyl-CoA → CoA + O-Succinyl-L-homoserine | cytosol | 2.3.1.46 | - | -
O-succinylhomoserine lyase (H2S) | Hydrogen sulfide + O-Succinyl-L-homoserine → H+ + L-Homocysteine + Succinate | cytosol | 2.5.1.48 | WP_085416513.1 | -
O succinylhomoserine lyase  elimination   reversible | H2O + O-Succinyl-L-homoserine → 2-Oxobutanoate + H+ + Ammonium + Succinate | cytosol | 4.2.99.9 | WP_085416513.1 or (WP_085416153.1 and WP_085416513.1) | -

Subsystem: Methionine Metabolism